Target: A0A8I5ZRK0
Organism: Rattus norvegicus (translated from human by orthology)
Identifier: A0A8I5ZRK0

Regulation collected from pathway and interaction resources:
A0A0G2JSI8 regulates transcription of A0A8I5ZRK0 [HTRIdb; PMID 20610535]